Sulfur relay system - Apodemus sylvaticus (European woodmouse)
KEGG pathway asyl04122
Organism: Apodemus sylvaticus (European woodmouse) (Eukaryotes > Animals > Mammals > Rodents)
Genes are placed on KEGG's reference pathway by orthology. The organism may not use every step.
Class: Genetic Information Processing > Folding, sorting and degradation

Interactions and regulation (reference wiring, genes placed by orthology)
Key: -> activation, -| inhibition, => induced expression, =| repressed expression, --- binding, -+- dissociation, ..> indirect effect, -/- lost interaction, ... state change.
Nfs1 -> Mpst/Tst
Mpst/Tst -> Mocs3
Ctu1 -> Ctu2
Nfs1 -> Mocs3
Urm1 -> Mocs3
Mocs2 --- Mocs3

Genes
Mpst (127667628): thiosulfate/3-mercaptopyruvate sulfurtransferase [K01011; EC 2.8.1.1, 2.8.1.2]
Tst (127667630): thiosulfate/3-mercaptopyruvate sulfurtransferase [K01011; EC 2.8.1.1, 2.8.1.2]
Mocs2 (127666889): molybdopterin synthase catalytic subunit [K03635; EC 2.8.1.12]
Nfs1 (127686145): cysteine desulfurase [K04487; EC 2.8.1.7]
Mocs3 (127686302): adenylyltransferase and sulfurtransferase [K11996; EC 2.7.7.80, 2.8.1.11]
Urm1 (127685154): ubiquitin related modifier 1 [K12161]
Ctu1 (127670167): cytoplasmic tRNA 2-thiolation protein 1 [K14168; EC 2.7.7.-]
Ctu2 (127671804): cytoplasmic tRNA 2-thiolation protein 2 [K14169]
